Organism: Paraburkholderia acidiphila. Proteins placed by automatic annotation (unreviewed entries).

Sub-pathway: glutathione from L-cysteine and L-glutamate
Step 1 of 2: glutamate--cysteine ligase (EC 6.3.2.2). Genes: gshA (FAZ97_14385, A0A7Z2J8Z6)
  L-cysteine + L-glutamate + ATP = gamma-L-glutamyl-L-cysteine + ADP + phosphate + H(+) [RHEA:13285]
Step 2 of 2: glutathione synthase (EC 6.3.2.3). Genes: gshB (FAZ97_01225, A0A7Z2G205)
  gamma-L-glutamyl-L-cysteine + glycine + ATP = glutathione + ADP + phosphate + H(+) [RHEA:13557]

Pathway: glutathione biosynthesis (sulfur metabolism) in Paraburkholderia acidiphila.
